Organism: Arabis alpina. Proteins placed by automatic annotation (unreviewed entries).

Member: 3-demethylubiquinol 3-O-methyltransferase (EC 2.1.1.64); polyprenyldihydroxybenzoate methyltransferase (EC 2.1.1.114). Genes: COQ3 (AALP_Aa6g087800, A0A087GMZ7)
  a 3-demethylubiquinol + S-adenosyl-L-methionine = a ubiquinol + S-adenosyl-L-homocysteine + H(+) [RHEA:44380]
  a 3-demethylubiquinone + S-adenosyl-L-methionine = a ubiquinone + S-adenosyl-L-homocysteine [RHEA:81215]
  a 3,4-dihydroxy-5-(all-trans-polyprenyl)benzoate + S-adenosyl-L-methionine = a 4-hydroxy-3-methoxy-5-(all-trans-polyprenyl)benzoate + S-adenosyl-L-homocysteine + H(+) [RHEA:44452]
Member: 4-hydroxy-3-methoxy-5-polyprenylbenzoate decarboxylase (EC 4.1.1.130). Genes: AALP_Aa8g219100 (A0A087G8M4)
  a 4-hydroxy-3-methoxy-5-(all-trans-polyprenyl)benzoate + H(+) = a 2-methoxy-6-(all-trans-polyprenyl)phenol + CO2 [RHEA:81179]
Member: 4-hydroxy-3-polyprenylbenzoate 5-hydroxylase (EC 1.14.15.45); 2-methoxy-6-polyprenylphenol 4-hydroxylase (EC 1.14.15.46). Genes: COQ6 (AALP_Aa3g280100, A0A087HC72)
  a 4-hydroxy-3-(all-trans-polyprenyl)benzoate + 2 reduced [2Fe-2S]-[ferredoxin] + O2 + 2 H(+) = a 3,4-dihydroxy-5-(all-trans-polyprenyl)benzoate + 2 oxidized [2Fe-2S]-[ferredoxin] + H2O [RHEA:81195]
  a 2-methoxy-6-(all-trans-polyprenyl)phenol + 2 reduced [2Fe-2S]-[ferredoxin] + O2 + 2 H(+) = a 2-methoxy-6-(all-trans-polyprenyl)benzene-1,4-diol + 2 oxidized [2Fe-2S]-[ferredoxin] + H2O [RHEA:81183]
Other members. Genes: AALP_Aa1g209800 (A0A087HPK0)

Pathway: ubiquinone biosynthesis (cofactor biosynthesis) in Arabis alpina.
